Organism: Triticum dicoccoides
Source: MapMan bin assignment (PLAZA 5.0)

Genes assigned to this bin (4):
TRIDC3AG032770, TRIDC3BG037270, TRIDC4AG058120, TRIDC7AG010450

MapMan bin: Cellular respiration > oxidative phosphorylation > cytochrome c oxidase complex > core components > component COX5b
Identifier: 2.4.5.1.4
Parent bin: Cellular respiration > oxidative phosphorylation > cytochrome c oxidase complex > core components
